DTDP-L-rhamnose biosynthesis in Edaphosphingomonas haloaromaticamans

Class: Carbohydrate biosynthesis. Proteins placed by automatic annotation (unreviewed entries).

Member: dTDP-4-dehydrorhamnose 3,5-epimerase (EC 5.1.3.13). Genes: rmlC (BHE75_02877, A0A1S1HI33)
  dTDP-4-dehydro-6-deoxy-alpha-D-glucose = dTDP-4-dehydro-beta-L-rhamnose [RHEA:16969]
Member: dTDP-4-dehydrorhamnose reductase (EC 1.1.1.133). Genes: rmlD (BHE75_02878, A0A1S1HF89)
  dTDP-beta-L-rhamnose + NADP(+) = dTDP-4-dehydro-beta-L-rhamnose + NADPH + H(+) [RHEA:21796]
